Biotin metabolism - Proteus columbae
KEGG pathway pcol00780
Organism: Proteus columbae (Prokaryotes > Bacteria > Enterobacteria > Proteus)
The steps and any description are KEGG's general ones. This genome's genes are matched to them by orthology.
Only part of this genome's gene assignments is listed here.
Class: Metabolism > Metabolism of cofactors and vitamins

[Pimeloyl-ACP biosynthesis, BioC-BioH pathway, malonyl-ACP => pimeloyl-ACP (module M00572, complete in this genome)]
(1) Malonyl-[acyl-carrier protein] => Malonyl-[acp] methyl ester. S-Adenosyl-L-methionine + Malonyl-[acyl-carrier protein] <=> S-Adenosyl-L-homocysteine + Malonyl-[acp] methyl ester (R09543, EC 2.1.1.197). Catalysed by malonyl-CoA O-methyltransferase: bioC (F1325_05445).
(2) Malonyl-[acp] methyl ester => 3-Ketoglutaryl-[acp] methyl ester. Malonyl-[acp] methyl ester + Malonyl-[acyl-carrier protein] <=> 3-Ketoglutaryl-[acp] methyl ester + CO2 + Acyl-carrier protein (R10115, EC 2.3.1.179, 2.3.1.41). Catalysed by 3-oxoacyl-[acyl-carrier-protein] synthase I: fabB (F1325_12575); 3-oxoacyl-[acyl-carrier-protein] synthase II: fabF (F1325_07615).
(3) 3-Ketoglutaryl-[acp] methyl ester => 3-Hydroxyglutaryl-[acp] methyl ester. 3-Ketoglutaryl-[acp] methyl ester + NADPH + H+ <=> 3-Hydroxyglutaryl-[acp] methyl ester + NADP+ (R10116, EC 1.1.1.100). Catalysed by 3-oxoacyl-[acyl-carrier protein] reductase: fabG (F1325_00340), fabG (F1325_07605).
(4) 3-Hydroxyglutaryl-[acp] methyl ester => Enoylglutaryl-[acp] methyl ester. 3-Hydroxyglutaryl-[acp] methyl ester <=> Enoylglutaryl-[acp] methyl ester + H2O (R10117, EC 4.2.1.59). Catalysed by 3-hydroxyacyl-[acyl-carrier-protein] dehydratase: fabZ (F1325_05575), fabZ (F1325_14810).
(5) Enoylglutaryl-[acp] methyl ester => Glutaryl-[acp] methyl ester. Enoylglutaryl-[acp] methyl ester + NADPH + H+ <=> Glutaryl-[acp] methyl ester + NADP+ (R10118, EC 1.3.1.10). Catalysed by enoyl-[acyl-carrier protein] reductase I: fabI (F1325_08690).
(6) Glutaryl-[acp] methyl ester => 3-Ketopimeloyl-[acp] methyl ester. Glutaryl-[acp] methyl ester + Malonyl-[acyl-carrier protein] <=> 3-Ketopimeloyl-[acp] methyl ester + CO2 + Acyl-carrier protein (R10119, EC 2.3.1.179, 2.3.1.41). Catalysed by 3-oxoacyl-[acyl-carrier-protein] synthase I: fabB; 3-oxoacyl-[acyl-carrier-protein] synthase II: fabF.
(7) 3-Ketopimeloyl-[acp] methyl ester => 3-Hydroxypimeloyl-[acp] methyl ester. 3-Ketopimeloyl-[acp] methyl ester + NADPH + H+ <=> 3-Hydroxypimeloyl-[acp] methyl ester + NADP+ (R10120, EC 1.1.1.100). Catalysed by 3-oxoacyl-[acyl-carrier protein] reductase: fabG.
(8) 3-Hydroxypimeloyl-[acp] methyl ester => Enoylpimeloyl-[acp] methyl ester. 3-Hydroxypimeloyl-[acp] methyl ester <=> Enoylpimeloyl-[acp] methyl ester + H2O (R10121, EC 4.2.1.59). Catalysed by 3-hydroxyacyl-[acyl-carrier-protein] dehydratase: fabZ.
(9) Enoylpimeloyl-[acp] methyl ester => Pimeloyl-[acyl-carrier protein] methyl ester. Enoylpimeloyl-[acp] methyl ester + NADPH + H+ <=> Pimeloyl-[acyl-carrier protein] methyl ester + NADP+ (R10122, EC 1.3.1.10). Catalysed by enoyl-[acyl-carrier protein] reductase I: fabI.
(10) Pimeloyl-[acyl-carrier protein] methyl ester => Pimeloyl-[acyl-carrier protein]. Pimeloyl-[acyl-carrier protein] methyl ester + H2O <=> Pimeloyl-[acyl-carrier protein] + Methanol (R09725, EC 3.1.1.85). Catalysed by pimeloyl-[acyl-carrier protein] methyl ester esterase: bioH (F1325_18060).

[Biotin biosynthesis, pimeloyl-ACP/CoA => biotin (module M00123, complete in this genome)]
(1) Pimeloyl-[acyl-carrier protein] => 8-Amino-7-oxononanoate. Pimeloyl-[acyl-carrier protein] + L-Alanine <=> 8-Amino-7-oxononanoate + Acyl-carrier protein + CO2 (R10124, EC 2.3.1.47). Catalysed by 8-amino-7-oxononanoate synthase: bioF (F1325_05440).
(2) New starting compound: Pimeloyl-CoA => 8-Amino-7-oxononanoate. Pimeloyl-CoA + L-Alanine <=> 8-Amino-7-oxononanoate + CoA + CO2 (R03210, EC 2.3.1.47). Catalysed by 8-amino-7-oxononanoate synthase: bioF.
(3) 8-Amino-7-oxononanoate => 7,8-Diaminononanoate. S-Adenosyl-L-methionine + 8-Amino-7-oxononanoate <=> S-Adenosyl-4-methylthio-2-oxobutanoate + 7,8-Diaminononanoate (R03231, EC 2.6.1.62). Catalysed by adenosylmethionine---8-amino-7-oxononanoate aminotransferase: bioA (F1325_05430).
(4) 7,8-Diaminononanoate => Dethiobiotin. ATP + 7,8-Diaminononanoate + CO2 <=> ADP + Orthophosphate + Dethiobiotin (R03182, EC 6.3.3.3). Catalysed by dethiobiotin synthetase: bioD (F1325_05450), bioD (F1325_09125).
(5) Dethiobiotin => Biotin. Dethiobiotin + Sulfur donor + 2 S-Adenosyl-L-methionine + 2 e- + 2 H+ <=> Biotin + 2 L-Methionine + 2 5'-Deoxyadenosine (R01078, EC 2.8.1.6). Catalysed by biotin synthase: bioB (F1325_05435).

[Further reactions]
* 8-Amino-7-(carboxyamino)nonanoate => Dethiobiotin. 8-Amino-7-(carboxyamino)nonanoate + ATP <=> Dethiobiotin + ADP + Orthophosphate (R12934, EC 6.3.3.3). Catalysed by dethiobiotin synthetase: bioD.
* Biotin => Biotinyl-5'-AMP. ATP + Biotin <=> Diphosphate + Biotinyl-5'-AMP (R01074, EC 6.3.4.15). Catalysed by BirA family transcriptional regulator, biotin operon repressor / biotin---[acetyl-CoA-carboxylase] ligase: birA (F1325_00590).
* Biotinyl-5'-AMP => Holo-[carboxylase]. Biotinyl-5'-AMP + Apo-[carboxylase] <=> AMP + Holo-[carboxylase] (R05145, EC 6.3.4.15). Catalysed by BirA family transcriptional regulator, biotin operon repressor / biotin---[acetyl-CoA-carboxylase] ligase: birA.

[Modules complete in this genome]
* Biotin biosynthesis, pimeloyl-ACP/CoA => biotin (M00123)
* Pimeloyl-ACP biosynthesis, BioC-BioH pathway, malonyl-ACP => pimeloyl-ACP (M00572)
